Tetrahydrofolate interconversion in Helicobacter anseris

Class: One-carbon metabolism. Proteins placed by automatic annotation (unreviewed entries).

Member: glycine hydroxymethyltransferase (EC 2.1.2.1). Genes: glyA (CQA57_00910, A0A3D8JB61)
  (6R)-5,10-methylene-5,6,7,8-tetrahydrofolate + glycine + H2O = (6S)-5,6,7,8-tetrahydrofolate + L-serine [RHEA:15481]
Member: methenyltetrahydrofolate cyclohydrolase (EC 3.5.4.9); methylenetetrahydrofolate dehydrogenase (NADP(+)) (EC 1.5.1.5). Genes: folD (CQA57_05870, A0A3D8J6R0)
  (6R)-5,10-methenyltetrahydrofolate + H2O = (6R)-10-formyltetrahydrofolate + H(+) [RHEA:23700]
  (6R)-5,10-methylene-5,6,7,8-tetrahydrofolate + NADP(+) = (6R)-5,10-methenyltetrahydrofolate + NADPH [RHEA:22812]
